Pathway: Porphyrin metabolism - Streptomyces solicamelliae
KEGG pathway ssoc00860
Organism: Streptomyces solicamelliae (Prokaryotes > Bacteria > Actinomycetota > Streptomyces)
The steps and any description are KEGG's general ones. This genome's genes are matched to them by orthology.
Class: Metabolism > Metabolism of cofactors and vitamins

[Heme biosynthesis, plants and bacteria, glutamate => heme (module M00121, complete in this genome)]
(1) L-Glutamate => L-Glutamyl-tRNA(Glu). tRNA(Glu) + L-Glutamate + ATP <=> L-Glutamyl-tRNA(Glu) + Diphosphate + AMP (R05578, EC 6.1.1.17). Catalysed by glutamyl-tRNA synthetase: gltX (ABZO31_24060).
(2) L-Glutamyl-tRNA(Glu) => (S)-4-Amino-5-oxopentanoate. L-Glutamyl-tRNA(Glu) + NADPH + H+ <=> (S)-4-Amino-5-oxopentanoate + tRNA(Glu) + NADP+ (R04109, EC 1.2.1.70). Catalysed by glutamyl-tRNA reductase: ABZO31_18855.
(3) (S)-4-Amino-5-oxopentanoate => 5-Aminolevulinate. 5-Aminolevulinate <=> (S)-4-Amino-5-oxopentanoate (R02272, EC 5.4.3.8). Catalysed by glutamate-1-semialdehyde 2,1-aminomutase: hemL (ABZO31_18965).
(4) 5-Aminolevulinate => Porphobilinogen. 2 5-Aminolevulinate <=> Porphobilinogen + 2 H2O (R00036, EC 4.2.1.24). Catalysed by porphobilinogen synthase: hemB (ABZO31_18870).
(5) Porphobilinogen => Hydroxymethylbilane. 4 Porphobilinogen + H2O <=> Hydroxymethylbilane + 4 Ammonia (R00084, EC 2.5.1.61). Catalysed by hydroxymethylbilane synthase: hemC (ABZO31_18860).
(6) Hydroxymethylbilane => Uroporphyrinogen III. Hydroxymethylbilane <=> Uroporphyrinogen III + H2O (R03165, EC 4.2.1.75). Catalysed by uroporphyrinogen-III synthase: ABZO31_12425; uroporphyrinogen III methyltransferase / synthase: ABZO31_18865.
(7) Uroporphyrinogen III => Coproporphyrinogen III. Uroporphyrinogen III <=> Coproporphyrinogen III + 4 CO2 (R03197, EC 4.1.1.37). Catalysed by uroporphyrinogen decarboxylase: hemE (ABZO31_25970).
(8) Coproporphyrinogen III => Protoporphyrinogen IX. Coproporphyrinogen III + 2 S-Adenosyl-L-methionine <=> Protoporphyrinogen IX + 2 CO2 + 2 L-Methionine + 2 5'-Deoxyadenosine (R06895, EC 1.3.98.3). Catalysed by oxygen-independent coproporphyrinogen III oxidase: ABZO31_28090.
(9) Protoporphyrinogen IX => Protoporphyrin. Protoporphyrinogen IX + 3 Oxygen <=> Protoporphyrin + 3 Hydrogen peroxide (R03222, EC 1.3.3.4). Catalysed by protoporphyrinogen/coproporphyrinogen III oxidase: hemG (ABZO31_25990). Alternatively: Protoporphyrinogen IX + 3 Quinone <=> Protoporphyrin + 3 Hydroquinone (R09489, EC 1.3.5.3). Catalysed by menaquinone-dependent protoporphyrinogen oxidase: ABZO31_31345.
(10) Protoporphyrin => Heme. Protoporphyrin + Fe2+ <=> Heme + 2 H+ (R00310, EC 4.98.1.1). Catalysed by protoporphyrin/coproporphyrin ferrochelatase: ABZO31_25385.

[Cobalamin biosynthesis, cobyrinate a,c-diamide => cobalamin (module M00122, complete in this genome)]
(1) Cob(II)yrinate a,c diamide => Adenosyl cobyrinate a,c diamide. 2 ATP + 2 Cob(II)yrinate a,c diamide + [Reduced NADPH---hemoprotein reductase] <=> 2 Triphosphate + 2 Adenosyl cobyrinate a,c diamide + [Oxidized NADPH---hemoprotein reductase] (R12184, EC 2.5.1.17). Catalysed by cob(I)alamin adenosyltransferase: ABZO31_23105; cob(I)alamin adenosyltransferase: cobO (ABZO31_06950).
(2) Adenosyl cobyrinate a,c diamide => Adenosyl cobyrinate hexaamide. Adenosyl cobyrinate a,c diamide + 4 L-Glutamine + 4 ATP + 4 H2O <=> Adenosyl cobyrinate hexaamide + 4 L-Glutamate + 4 Orthophosphate + 4 ADP (R05225, EC 6.3.5.10). Catalysed by adenosylcobyric acid synthase: ABZO31_06940.
(3) Adenosyl cobyrinate hexaamide => Adenosyl cobinamide. ATP + Adenosyl cobyrinate hexaamide + (R)-1-Aminopropan-2-ol <=> ADP + Orthophosphate + Adenosyl cobinamide (R07302, EC 6.3.1.10). Catalysed by adenosylcobinamide-phosphate synthase: ABZO31_06935.
(4) Adenosyl cobinamide => Adenosyl cobinamide phosphate. Adenosyl cobinamide + ATP <=> Adenosyl cobinamide phosphate + ADP (R05221, EC 2.7.1.156). Catalysed by adenosylcobinamide kinase / adenosylcobinamide-phosphate guanylyltransferase: ABZO31_08605. Alternatively: Adenosyl cobinamide + GTP <=> Adenosyl cobinamide phosphate + GDP (R06558, EC 2.7.1.156). Catalysed by adenosylcobinamide kinase / adenosylcobinamide-phosphate guanylyltransferase: ABZO31_08605.
Alternative to steps 3-4: Adenosyl cobyrinate hexaamide => Adenosyl cobinamide phosphate. Adenosyl cobyrinate hexaamide + D-1-Aminopropan-2-ol O-phosphate + ATP <=> Adenosyl cobinamide phosphate + ADP + Orthophosphate (R06529, EC 6.3.1.10). Catalysed by adenosylcobinamide-phosphate synthase: ABZO31_06935.
(5) Adenosyl cobinamide phosphate => Adenosine-GDP-cobinamide. Adenosyl cobinamide phosphate + GTP <=> Adenosine-GDP-cobinamide + Diphosphate (R05222, EC 2.7.7.62). Catalysed by adenosylcobinamide kinase / adenosylcobinamide-phosphate guanylyltransferase: ABZO31_08605.
(6) New starting compound: Dimethylbenzimidazole => N1-(5-Phospho-alpha-D-ribosyl)-5,6-dimethylbenzimidazole. Nicotinate D-ribonucleotide + Dimethylbenzimidazole <=> Nicotinate + N1-(5-Phospho-alpha-D-ribosyl)-5,6-dimethylbenzimidazole + H+ (R04148, EC 2.4.2.21). Catalysed by nicotinate-nucleotide--dimethylbenzimidazole phosphoribosyltransferase: cobT (ABZO31_05305), cobT (ABZO31_08610).
(7) N1-(5-Phospho-alpha-D-ribosyl)-5,6-dimethylbenzimidazole => alpha-Ribazole. N1-(5-Phospho-alpha-D-ribosyl)-5,6-dimethylbenzimidazole + H2O <=> alpha-Ribazole + Orthophosphate (R04594, EC 3.1.3.73). Catalysed by ribonuclease H / adenosylcobalamin/alpha-ribazole phosphatase: ABZO31_09245.
(8) Adenosine-GDP-cobinamide + alpha-Ribazole => Cobamide coenzyme. Cobamide coenzyme + GMP <=> Adenosine-GDP-cobinamide + alpha-Ribazole (R05223, EC 2.7.8.26). Catalysed by adenosylcobinamide-GDP ribazoletransferase: ABZO31_08630.

[Heme biosynthesis, bacteria, glutamyl-tRNA => coproporphyrin III => heme (module M00926, complete in this genome)]
(1) L-Glutamyl-tRNA(Glu) => (S)-4-Amino-5-oxopentanoate. Reaction R04109 (ABZO31_18855), as in step 2 of module M00121.
(2) (S)-4-Amino-5-oxopentanoate => 5-Aminolevulinate. Reaction R02272 (hemL), as in step 3 of module M00121.
(3) 5-Aminolevulinate => Porphobilinogen. Reaction R00036 (hemB), as in step 4 of module M00121.
(4) Porphobilinogen => Hydroxymethylbilane. Reaction R00084 (hemC), as in step 5 of module M00121.
(5) Hydroxymethylbilane => Uroporphyrinogen III. Reaction R03165 (ABZO31_12425, ABZO31_18865), as in step 6 of module M00121.
(6) Uroporphyrinogen III => Coproporphyrinogen III. Reaction R03197 (hemE), as in step 7 of module M00121.
(7) Coproporphyrinogen III => Coproporphyrin III. Coproporphyrinogen III + 3 Oxygen <=> Coproporphyrin III + 3 Hydrogen peroxide (R04178, EC 1.3.3.15). Catalysed by protoporphyrinogen/coproporphyrinogen III oxidase: hemG.
(8) Coproporphyrin III => Fe-coproporphyrin III. Fe-coproporphyrin III + 2 H+ <=> Coproporphyrin III + Fe2+ (R11329, EC 4.99.1.9). Catalysed by protoporphyrin/coproporphyrin ferrochelatase: ABZO31_25385.
(9) Fe-coproporphyrin III => Heme. Fe-coproporphyrin III + 2 Hydrogen peroxide <=> Heme + 2 CO2 + 4 H2O (R11522, EC 1.3.98.5). Catalysed by hydrogen peroxide-dependent heme synthase: hemQ (ABZO31_25995).

[Siroheme biosynthesis, glutamyl-tRNA => siroheme (module M00846, complete in this genome)]
(1) L-Glutamyl-tRNA(Glu) => (S)-4-Amino-5-oxopentanoate. Reaction R04109 (ABZO31_18855), as in step 2 of module M00121.
(2) (S)-4-Amino-5-oxopentanoate => 5-Aminolevulinate. Reaction R02272 (hemL), as in step 3 of module M00121.
(3) 5-Aminolevulinate => Porphobilinogen. Reaction R00036 (hemB), as in step 4 of module M00121.
(4) Porphobilinogen => Hydroxymethylbilane. Reaction R00084 (hemC), as in step 5 of module M00121.
(5) Hydroxymethylbilane => Uroporphyrinogen III. Reaction R03165 (ABZO31_12425, ABZO31_18865), as in step 6 of module M00121.
(6) Uroporphyrinogen III => Precorrin 2. 2 S-Adenosyl-L-methionine + Uroporphyrinogen III <=> 2 S-Adenosyl-L-homocysteine + Precorrin 2 (R03194, EC 2.1.1.107). Catalysed by uroporphyrin-III C-methyltransferase / precorrin-2 dehydrogenase / sirohydrochlorin ferrochelatase: cobA (ABZO31_05300); uroporphyrinogen III methyltransferase / synthase: ABZO31_18865.
(7) Precorrin 2 => Sirohydrochlorin. Precorrin 2 + NAD+ <=> Sirohydrochlorin + NADH + H+ (R03947, EC 1.3.1.76). Catalysed by uroporphyrin-III C-methyltransferase / precorrin-2 dehydrogenase / sirohydrochlorin ferrochelatase: cobA.
(8) Sirohydrochlorin => Siroheme. Siroheme + 2 H+ <=> Fe2+ + Sirohydrochlorin (R02864, EC 4.99.1.4). Catalysed by uroporphyrin-III C-methyltransferase / precorrin-2 dehydrogenase / sirohydrochlorin ferrochelatase: cobA.

[Cobalamin biosynthesis, aerobic, uroporphyrinogen III => precorrin 2 => cobyrinate a,c-diamide (module M00925, partly present)]
(1) Uroporphyrinogen III => Precorrin 2. Reaction R03194 (cobA, ABZO31_18865), as in step 6 of module M00846.
(2) Precorrin 2 => Precorrin 3A. S-Adenosyl-L-methionine + Precorrin 2 <=> S-Adenosyl-L-homocysteine + Precorrin 3A + H+ (R03948, EC 2.1.1.130). Catalysed by precorrin-2 C20-methyltransferase / precorrin-3B C17-methyltransferase: ABZO31_17710.
(3) Precorrin 3A => Precorrin 3B. Precorrin 3A + Oxygen + NADH + H+ <=> Precorrin 3B + NAD+ + H2O (R05217, EC 1.14.13.83). Catalysed by precorrin-3B synthase: ABZO31_17700.
(4) Precorrin 3B => Precorrin 4. S-Adenosyl-L-methionine + Precorrin 3B <=> S-Adenosyl-L-homocysteine + Precorrin 4 (R05180, EC 2.1.1.131). Catalysed by precorrin-2 C20-methyltransferase / precorrin-3B C17-methyltransferase: ABZO31_17710.
(5) Precorrin 4 => Precorrin 5. S-Adenosyl-L-methionine + Precorrin 4 <=> S-Adenosyl-L-homocysteine + Precorrin 5 (R05181, EC 2.1.1.133). Catalysed by precorrin-4/cobalt-precorrin-4 C11-methyltransferase: cobM (ABZO31_17300).
(6) Precorrin 5 => Precorrin 6X. Reaction R05219. No gene is listed for this step.
(7) Precorrin 6X => Precorrin 6Y. Precorrin 6Y + NADP+ <=> Precorrin 6X + NADPH + H+ (R05150, EC 1.3.1.54). Catalysed by precorrin-6A/cobalt-precorrin-6A reductase: ABZO31_17310.
(8) Precorrin 6Y => Precorrin 8X. 2 S-Adenosyl-L-methionine + Precorrin 6Y <=> 2 S-Adenosyl-L-homocysteine + Precorrin 8X + CO2 (R05149, EC 2.1.1.132). Catalysed by precorrin-6B C5,15-methyltransferase / cobalt-precorrin-6B C5,C15-methyltransferase: cbiE (ABZO31_05310), cbiE (ABZO31_17295).
(9) Precorrin 8X <=> Hydrogenobyrinate (R05177, EC 5.4.99.61). Catalysed by precorrin-8X/cobalt-precorrin-8 methylmutase: ABZO31_17705.
(10) Hydrogenobyrinate => Hydrogenobyrinate a,c diamide. Hydrogenobyrinate + 2 L-Glutamine + 2 ATP + 2 H2O <=> Hydrogenobyrinate a,c diamide + 2 Orthophosphate + 2 L-Glutamate + 2 ADP (R05224, EC 6.3.5.9). Catalysed by cobyrinic acid a,c-diamide synthase: ABZO31_06955.
(11) Hydrogenobyrinate a,c diamide => Cob(II)yrinate a,c diamide. Hydrogenobyrinate a,c diamide + Cobalt ion + ATP + H2O <=> Cob(II)yrinate a,c diamide + Orthophosphate + ADP + H+ (R05227, EC 6.6.1.2). Catalysed by cobaltochelatase CobN: cobN (ABZO31_17695).

[Further reactions]
Cobalt-sirohydrochlorin => Cobalt-factor III. Cobalt-sirohydrochlorin + S-Adenosyl-L-methionine <=> Cobalt-factor III + S-Adenosyl-L-homocysteine (R05808, EC 2.1.1.151). Catalysed by precorrin-2 C20-methyltransferase / precorrin-3B C17-methyltransferase: ABZO31_17710.
Cobalt-precorrin 4 => Cobalt-precorrin 5A. Cobalt-precorrin 4 + S-Adenosyl-L-methionine <=> Cobalt-precorrin 5A + S-Adenosyl-L-homocysteine (R05810, EC 2.1.1.271). Catalysed by precorrin-4/cobalt-precorrin-4 C11-methyltransferase: cobM.
Cobalt-precorrin 5B => Cobalt-precorrin 6. Cobalt-precorrin 5B + S-Adenosyl-L-methionine <=> Cobalt-precorrin 6 + S-Adenosyl-L-homocysteine (R07773, EC 2.1.1.195). Catalysed by cobalt-precorrin-5B (C1)-methyltransferase: ABZO31_17305.
Cobalt-precorrin 6 => Cobalt-dihydro-precorrin 6. Cobalt-precorrin 6 + NADH + H+ <=> Cobalt-dihydro-precorrin 6 + NAD+ (R05812, EC 1.3.1.106). Catalysed by precorrin-6A/cobalt-precorrin-6A reductase: ABZO31_17310.
Cobalt-dihydro-precorrin 6 => Cobalt-precorrin 7. Cobalt-dihydro-precorrin 6 + S-Adenosyl-L-methionine <=> Cobalt-precorrin 7 + S-Adenosyl-L-homocysteine + CO2 (R07774, EC 2.1.1.196). Catalysed by precorrin-6B C5,15-methyltransferase / cobalt-precorrin-6B C5,C15-methyltransferase: cbiE.
Cobalt-precorrin 7 => Cobalt-precorrin 8. Cobalt-precorrin 7 + S-Adenosyl-L-methionine <=> Cobalt-precorrin 8 + S-Adenosyl-L-homocysteine (R07775, EC 2.1.1.289). Catalysed by precorrin-6B C5,15-methyltransferase / cobalt-precorrin-6B C5,C15-methyltransferase: cbiE.
Cobalt-precorrin 8 <=> Cobyrinate (R05814, EC 5.4.99.60). Catalysed by precorrin-8X/cobalt-precorrin-8 methylmutase: ABZO31_17705.
Cobyrinate => Cob(II)yrinate a,c diamide. Cobyrinate + 2 L-Glutamine + 2 ATP + 2 H2O <=> Cob(II)yrinate a,c diamide + 2 L-Glutamate + 2 ADP + 2 Orthophosphate (R05815, EC 6.3.5.11). Catalysed by cobyrinic acid a,c-diamide synthase: ABZO31_06955.
Cob(I)yrinate a,c diamide => Adenosyl cobyrinate a,c diamide. Cob(I)yrinate a,c diamide + ATP <=> Adenosyl cobyrinate a,c diamide + Triphosphate (R05220, EC 2.5.1.17). Catalysed by cob(I)alamin adenosyltransferase: ABZO31_23105; cob(I)alamin adenosyltransferase: cobO.
Uroporphyrinogen I => Coproporphyrinogen I. Uroporphyrinogen I <=> Coproporphyrinogen I + 4 CO2 (R04972, EC 4.1.1.37). Catalysed by uroporphyrinogen decarboxylase: hemE.
Protoporphyrin => Magnesium protoporphyrin. ATP + Protoporphyrin + Magnesium cation + H2O <=> ADP + Orthophosphate + Magnesium protoporphyrin + 2 H+ (R03877, EC 6.6.1.1). Catalysed by magnesium chelatase subunit D: ABZO31_06945.
Fe2+ => Fe3+. Oxygen + 4 Fe2+ + 4 H+ <=> 4 Fe3+ + 2 H2O (R00078, EC 1.16.3.1). Catalysed by bacterioferritin: bfr (ABZO31_08325); multicopper oxidase: ABZO31_29895.
Biliverdin => Bilirubin. Bilirubin + Oxidised coenzyme F420-(gamma-Glu)n <=> Biliverdin + Reduced coenzyme F420-(gamma-Glu)n (R12481, EC 1.3.98.-). Catalysed by F420H(2)-dependent biliverdin reductase: ABZO31_17770.
Heme => Heme O. Heme + H2O + trans,trans-Farnesyl diphosphate <=> Heme O + Diphosphate (R07411, EC 2.5.1.141). Catalysed by heme o synthase: ABZO31_07215.
Heme O => Heme A. Heme O + H2O + 2 Acceptor <=> Heme A + 2 Reduced acceptor (R07412, EC 1.17.99.9). Catalysed by heme a synthase: ABZO31_07200.
Heme => Biliverdin + Fe2+. Heme + 6 Reduced ferredoxin + 3 Oxygen + 6 H+ <=> Biliverdin + Fe2+ + CO + 6 Oxidized ferredoxin + 3 H2O (R11579, EC 1.14.15.20). Catalysed by heme oxygenase (biliverdin-producing, ferredoxin): ABZO31_09070.
Cob(I)alamin => Cobamide coenzyme. ATP + Cob(I)alamin <=> Triphosphate + Cobamide coenzyme (R01492, EC 2.5.1.17). Catalysed by cob(I)alamin adenosyltransferase: ABZO31_23105; cob(I)alamin adenosyltransferase: cobO.
Cobinamide => Adenosyl cobinamide. ATP + Cobinamide <=> Triphosphate + Adenosyl cobinamide (R07268, EC 2.5.1.17). Catalysed by cob(I)alamin adenosyltransferase: ABZO31_23105; cob(I)alamin adenosyltransferase: cobO.

[Other genes on the map]
[EC:6.6.1.1]

[Modules complete in this genome]
Heme biosynthesis, plants and bacteria, glutamate => heme (M00121)
Cobalamin biosynthesis, cobyrinate a,c-diamide => cobalamin (M00122)
Siroheme biosynthesis, glutamyl-tRNA => siroheme (M00846)
Heme biosynthesis, bacteria, glutamyl-tRNA => coproporphyrin III => heme (M00926)
